Butanoate metabolism in Microvirga guangxiensis CGMCC 1 7666
Subsystem of EMBL GEMs Microvirga guangxiensis CGMCC 1 7666, a genome-scale metabolic model of Microvirga guangxiensis CGMCC 1 7666. It holds 5 reactions and 3 genes.
The model file names no subsystems; reactions are grouped by the subsystem or pathway that their identifiers have in BiGG, VMH, KEGG or MetaCyc, so a group may be only a fragment of its pathway.

reaction | equation | compartment | EC | gene rule | PMID
Acetoin dehydrogenase | NAD+ + R Acetoin => H+ + NADH + Diacetyl | cytosol | 1.1.1.303 | WP_091137869.1 | -
Acetoin dehydrogenase | NADP+ + R Acetoin => H+ + NADPH + Diacetyl | cytosol | - | WP_091137869.1 | -
Butyrate kinase | ATP + Butyrate (n-C4:0) => ADP + Butanoyl phosphate | cytosol | 2.7.2.7 | - | -
Phosphate butyryltransferase | Butanoyl-CoA + Phosphate <=> CoA + Butanoyl phosphate | cytosol | 2.3.1.19 | WP_091127928.1 | -
HCO3 equilibration reaction | CO2 + H2O <=> H+ + Bicarbonate | cytosol | 4.2.1.1 | WP_091130351.1 (can also be spontaneous) | -